# Pentose and glucuronate interconversions - Frankia casuarinae
KEGG pathway fra00040
Organism: Frankia casuarinae (Prokaryotes > Bacteria > Actinomycetota > Frankia)
The steps and any description are KEGG's general ones. This genome's genes are matched to them by orthology.
Class: Metabolism > Carbohydrate metabolism

[Reactions]
UDP-glucose <=> UDP-glucuronate. UDP-glucose + H2O + 2 NAD+ <=> UDP-glucuronate + 2 NADH + 2 H+ (R00286, EC 1.1.1.22). Catalysed by UDPglucose 6-dehydrogenase: Francci3_3549, Francci3_0709.
D-Glucose 1-phosphate => UDP-glucose. UTP + D-Glucose 1-phosphate <=> Diphosphate + UDP-glucose (R00289, EC 2.7.7.9). Catalysed by UTP--glucose-1-phosphate uridylyltransferase: Francci3_4040.
2,5-Dioxopentanoate => 2-Oxoglutarate. 2,5-Dioxopentanoate + NAD+ + H2O <=> 2-Oxoglutarate + NADH + H+ (R11768, EC 1.2.1.-). Catalysed by alpha-ketoglutaric semialdehyde dehydrogenase: Francci3_2872.
D-Ribulose 5-phosphate <=> D-Xylulose 5-phosphate (R01529, EC 5.1.3.1). Catalysed by ribulose-phosphate 3-epimerase: Francci3_3188, Francci3_1797.

[Compounds on the reference map, across all species]
Pyruvate; 2-Oxoglutarate; UDP-glucose; D-Glucose 1-phosphate; Glycerone phosphate; Glycerol; UDP-glucuronate; D-Xylose; D-Glucuronate; D-Ribulose 5-phosphate; 2-Dehydro-3-deoxy-D-gluconate; D-Arabinose; D-Xylulose 5-phosphate; L-Arabinose; Glycolaldehyde; D-Ribulose; D-Xylulose; L-Xylulose; D-Galacturonate; Xylitol; 2,5-Dioxopentanoate; Pectate; Ribitol; D-Lyxose; D-Xylonate; L-Ribulose; D-Mannonate; L-Arabitol; D-Tagaturonate; 3-Dehydro-L-gulonate; Pectin; CDP-ribitol; L-Gulonate; D-Altronate; D-Fructuronate; D-Ribitol 5-phosphate; L-Ribulose 5-phosphate; L-Lyxose; D-Arabitol; D-Xylonolactone; Digalacturonate; L-Glyceraldehyde; D-Xylono-1,4-lactone; beta-D-Glucuronoside; L-Xylulose 5-phosphate; 2-Dehydro-3-deoxy-D-xylonate; 5-Dehydro-4-deoxy-D-glucuronate; (4S)-4,6-Dihydroxy-2,5-dioxohexanoate; (4R,5S)-4,5,6-Trihydroxy-2,3-dioxohexanoate; D-Glucuronate 1-phosphate; L-Xylonate; L-Lyxonate; 4-(4-Deoxy-alpha-D-gluc-4-enuronosyl)-D-galacturonate; L-Xylulose 1-phosphate; 3-Dehydro-L-gulonate 6-phosphate; L-Galactonate; 2-Dehydro-3-deoxy-L-galactonate; D-Ribulose 1-phosphate; 4-Deoxy-L-threo-hex-4-enopyranuronate

[Related pathways]
Glycolysis / Gluconeogenesis; Citrate cycle (TCA cycle); Pentose phosphate pathway; Galactose metabolism; Starch and sucrose metabolism; Amino sugar and nucleotide sugar metabolism; Glycerolipid metabolism; Inositol phosphate metabolism; Riboflavin metabolism
